Toluene degradation - Bordetella flabilis
KEGG pathway bfz00623
Organism: Bordetella flabilis (Prokaryotes > Bacteria > Betaproteobacteria > Bordetella)
Derived from the reference map by orthology, which does not show that the pathway is active here.
Class: Metabolism > Xenobiotics biodegradation and metabolism

[Reactions]
* 3-Chloro-2-methyldienelactone => 3-Chloro-2-methylmaleylacetate. 3-Chloro-2-methyldienelactone + H2O <=> 3-Chloro-2-methylmaleylacetate (R09220, EC 3.1.1.45). Catalysed by carboxymethylenebutenolidase: BAU07_08865, BAU07_21910.
* 2-Chloro-5-methyl-cis-dienelactone => 2-Chloro-5-methylmaleylacetate. 2-Chloro-5-methyl-cis-dienelactone + H2O <=> 2-Chloro-5-methylmaleylacetate (R09222, EC 3.1.1.45). Catalysed by carboxymethylenebutenolidase: BAU07_08865, BAU07_21910.
* 2-Chloro-5-methylmaleylacetate => 5-Methylmaleylacetate. 2-Chloro-5-methylmaleylacetate + NADH + H+ <=> 5-Methylmaleylacetate + NAD+ + Hydrochloric acid (R09223, EC 1.3.1.32). Catalysed by maleylacetate reductase: BAU07_13495.
* 5-Methylmaleylacetate => 2-Methyl-3-oxoadipate. 5-Methylmaleylacetate + NADH + H+ <=> 2-Methyl-3-oxoadipate + NAD+ (R09224, EC 1.3.1.32). Catalysed by maleylacetate reductase: BAU07_13495.

[Compounds on the reference map, across all species]
Succinyl-CoA; 4-Hydroxybenzoate; Benzoate; 3,4-Dihydroxybenzoate; Benzaldehyde; Benzoyl-CoA; Benzyl alcohol; 3-Hydroxybenzoate; 4-Hydroxybenzaldehyde; Toluene; 3-Cresol; 4-Cresol; o-Cresol; 4-Sulfobenzoate; 2,3-Dihydroxytoluene; 3-Hydroxybenzaldehyde; 3-Hydroxybenzyl alcohol; 3-Methyl-cis,cis-hexadienedioate; 3-Methylmuconolactone; 4-Methylmuconolactone; Toluene-cis-dihydrodiol; Toluene-4-sulfonate; 4-Sulfobenzyl alcohol; 4-Sulfobenzaldehyde; 4-Methylcatechol; Benzylsuccinate; Benzylsuccinyl-CoA; E-Phenylitaconyl-CoA; (2S)-[(R)-Hydroxy(phenyl)methyl]succinyl-CoA; (S)-2-Benzoylsuccinyl-CoA; 2,4-Dimethylphenol; 2,4-Dichlorotoluene; 4,6-Dichloro-3-methyl-cis-1,2-dihydroxycyclohexa-3,5-diene; 4,6-Dichloro-3-methylcatechol; 3,5-Dichloro-2-methylmuconate; 2-Chloro-5-methyl-cis-dienelactone; 2-Chloro-5-methylmaleylacetate; 5-Methylmaleylacetate; 2-Methyl-3-oxoadipate; 3,5-Dichloro-2-methylmuconolactone; 3-Chloro-2-methyldienelactone; 3-Chloro-2-methylmaleylacetate; 4-Methyl-3-oxoadipate-enol-lactone; 4-Methyl-3-oxoadipate; 4-Hydroxy-3-methylbenzaldehyde; 4-Hydroxy-3-methylbenzoate; 4-Hydroxyisophthalate

[Related pathways]
* Benzoate degradation
